Retinol metabolism in Vidua chalybeata

Class: Cofactor metabolism. Proteins placed by automatic annotation (unreviewed entries).

Member: NADP-retinol dehydrogenase (EC 1.1.1.300). Genes: Rdh10 (VIDCHA_R07791, A0A851K825)
  all-trans-retinol + NADP(+) = all-trans-retinal + NADPH + H(+) [RHEA:25033]
